# map04900 - Zootermopsis nevadensis (dampwood termite)
KEGG pathway zne04900
Organism: Zootermopsis nevadensis (dampwood termite) (Eukaryotes > Animals > Insects > other Insecta)
The steps and any description are KEGG's general ones. This genome's genes are matched to them by orthology.

Genes:
  110831195: 3beta-hydroxy-Delta5-steroid dehydrogenase / steroid Delta-isomerase [K00070; EC 1.1.1.145, 5.3.3.1]
  110832491: sepiapterin reductase [K00072; EC 1.1.1.153]
  Dhpr (110839340): dihydropteridine reductase [K00357; EC 1.5.1.34]
  ple (110829545): tyrosine 3-monooxygenase isoform X1 [K00501; EC 1.14.16.2]
  Pi3K92E (110828562): phosphatidylinositol 4,5-bisphosphate 3-kinase catalytic subunit delta isoform [K00922; EC 2.7.1.153]
  110828118: lipase 3-like [K01052; EC 3.1.1.13]
  110830571: lipase 3-like isoform X1 [K01052; EC 3.1.1.13]
  110832612: uncharacterized protein LOC110832612 [K01052; EC 3.1.1.13]
  110833633: lipase 3-like [K01052; EC 3.1.1.13]
  110833634: lipase 3-like [K01052; EC 3.1.1.13]
  110837574: uncharacterized protein LOC110837574 [K01052; EC 3.1.1.13]
  110838375: lipase 1-like isoform X1 [K01052; EC 3.1.1.13]
  110838089: neuroendocrine convertase 1-like isoform X1 [K01359; EC 3.4.21.93]
  Pu (110836073): GTP cyclohydrolase 1 isoform X1 [K01495; EC 3.5.4.16]
  Ddc (110834322): aromatic-L-amino-acid decarboxylase isoform X1 [K01593; EC 4.1.1.28, 4.1.1.105]
  110834472: aromatic-L-amino-acid decarboxylase-like isoform X1 [K01593; EC 4.1.1.28, 4.1.1.105]
  110834487: aromatic-L-amino-acid decarboxylase-like [K01593; EC 4.1.1.28, 4.1.1.105]
  pr (110829074): 6-pyruvoyl tetrahydrobiopterin synthase [K01737; EC 4.2.3.12, 4.1.2.50]
  110831146: phosphatidylinositol 3-kinase regulatory subunit alpha-like isoform X1 [K02649]
  110834562: phosphatidylinositol 3-kinase regulatory subunit gamma-like [K02649]
  110828127: glycogen synthase kinase-3 beta isoform X1 [K03083; EC 2.7.11.26]
  110839156: heat shock protein 70 A1-like [K03283]
  110839640: heat shock 70 kDa protein cognate 2-like [K03283]
  Hsc70-4 (110840352): heat shock 70 kDa protein cognate 4 isoform X1 [K03283]
  Hsp83 (110837294): heat shock protein 83 [K04079]
  110836209: alpha-1A adrenergic receptor-like [K04135]
  110841402: alpha-1A adrenergic receptor-like isoform X1 [K04135]
  Dop2R (110839781): dopamine D2-like receptor [K04145]
  110827809: tachykinin-like peptides receptor 99D isoform X1 [K04224]
  TkR86C (110834988): tachykinin-like peptides receptor 86C isoform X1 [K04224]
  110838601: tachykinin-like peptides receptor 86C isoform X1 [K04224]
  110833841: lutropin-choriogonadotropic hormone receptor-like [K04249]
  110839199: lutropin-choriogonadotropic hormone receptor-like isoform X1 [K04249]
  110840456: thyrotropin receptor-like [K04249]
  CrzR (110835319): gonadotropin-releasing hormone receptor isoform X1 [K04280]
  110836718: gonadotropin-releasing hormone II receptor-like isoform X1 [K04280]
  110838818: gonadotropin-releasing hormone receptor isoform X1 [K04280]
  Dsor1 (110829818): dual specificity mitogen-activated protein kinase kinase dSOR1 isoform X1 [K04368; EC 2.7.12.2]
  rl (110827503): mitogen-activated protein kinase 1 [K04371; EC 2.7.11.24]
  crc (110834497): uncharacterized protein LOC110834497 isoform X1 [K04374]
  hop (110840562): tyrosine-protein kinase hopscotch [K04447; EC 2.7.10.2]
  Jra (110827968): transcription factor AP-1 [K04448]
  Akt (110839136): RAC serine/threonine-protein kinase isoform X1 [K04456; EC 2.7.11.1]
  nej (110829589): CREB-binding protein isoform X1 [K04498; EC 2.3.1.48]
  Med (110836883): mothers against decapentaplegic homolog 4 isoform X1 [K04501]
  110838767: uncharacterized protein LOC110838767 [K04525]
  Galphao (110832380): guanine nucleotide-binding protein G(o) subunit alpha isoform X1 [K04534]
  Gbeta13F (110832278): guanine nucleotide-binding protein G(I)/G(S)/G(T) subunit beta-1 isoform X1 [K04536]
  Gbeta5 (110838722): guanine nucleotide-binding protein subunit beta-5a [K04539]
  110832851: diuretic hormone receptor-like [K04578]
  Galphai (110827220): guanine nucleotide-binding protein G(i) subunit alpha isoform X1 [K04630]
  Galphas (110833990): guanine nucleotide-binding protein G(s) subunit alpha [K04632]
  110838615: guanine nucleotide-binding protein G(q) subunit alpha-like [K04634]
  110838616: guanine nucleotide-binding protein G(q) subunit alpha-like isoform X1 [K04634]
  sax (110830842): activin receptor type-1 isoform X1 [K04675; EC 2.7.11.30]
  110839114: cytokine-inducible SH2-containing protein-like [K04701]
  Ca-alpha1D (110839478): muscle calcium channel subunit alpha-1 [K04851]
  Ca-alpha1T (110834398): voltage-dependent T-type calcium channel subunit alpha-1H-like isoform X1 [K04854]
  slo (110830367): calcium-activated potassium channel slowpoke isoform X1 [K04936]
  trp (110826465): LOW QUALITY PROTEIN: transient receptor potential protein [K04967]
  110828770: short transient receptor potential channel 1-like [K04967]
  110829563: transient receptor potential-gamma protein isoform X1 [K04967]
  110838040: transient receptor potential-gamma protein-like [K04967]
  110838488: transient receptor potential-gamma protein-like isoform X1 [K04967]
  110827849: gamma-aminobutyric acid receptor subunit alpha-6-like isoform X1 [K05175]
  110827884: gamma-aminobutyric acid receptor alpha-like [K05175]
  110830071: gamma-aminobutyric acid receptor alpha-like [K05175]
  Lcch3 (110827889): gamma-aminobutyric acid receptor subunit beta-like isoform X1 [K05181]
  Rdl (110829554): gamma-aminobutyric acid receptor subunit beta isoform X1 [K05181]
  110829553: glutamate receptor 1-like isoform X1 [K05199]
  Nmdar1 (110837591): glutamate [NMDA] receptor subunit 1 isoform X1 [K05208]
  Nmdar2 (110833262): glutamate receptor ionotropic, NMDA 2B [K05210]
  110834473: glutamate receptor ionotropic, NMDA 2B-like [K05210]
  110834432: uncharacterized protein LOC110834432 [K05213]
  110831777: mesotocin-neurophysin MT-like [K05242]
  Plc21C (110828821): LOW QUALITY PROTEIN: 1-phosphatidylinositol 4,5-bisphosphate phosphodiesterase classes I and II-like [K05858; EC 3.1.4.11]
  norpA (110832873): 1-phosphatidylinositol 4,5-bisphosphate phosphodiesterase isoform X1 [K05858; EC 3.1.4.11]
  CrebB (110840023): cyclic AMP-responsive element-binding protein 1 isoform X1 [K05870]
  HDAC1 (110831612): histone deacetylase Rpd3 isoform X1 [K06067; EC 3.5.1.98]
  Hsl (110826823): hormone-sensitive lipase [K07188; EC 3.1.1.79]
  SREBP (110837451): sterol regulatory element-binding protein 1 isoform X1 [K07197]
  mTor (110840625): serine/threonine-protein kinase mTOR [K07203; EC 2.7.11.1]
  110830608: tubulin beta chain-like [K07375]
  110830851: tubulin beta-1 chain [K07375]
  110830857: tubulin beta chain-like isoform X1 [K07375]
  110833339: tubulin beta chain-like [K07375]
  rut (110826860): Ca(2+)/calmodulin-responsive adenylate cyclase [K08041; EC 4.6.1.1]
  Ac76E (110829129): adenylate cyclase type 2 isoform X1 [K08042; EC 4.6.1.1]
  Ac3 (110830923): adenylate cyclase type 3 [K08043; EC 4.6.1.1]
  110830589: adenylate cyclase type 6 [K08045; EC 4.6.1.1]
  Ac78C (110834851): adenylate cyclase type 8 [K08048; EC 4.6.1.1]
  Ac13E (110827835): adenylate cyclase type 9 isoform X1 [K08049; EC 4.6.1.1]
  kar (110838283): monocarboxylate transporter 10 isoform X1 [K08187]
  Hr38 (110838653): probable nuclear hormone receptor HR38 isoform X1 [K08558]
  110833781: cyclic AMP response element-binding protein A-like isoform X1 [K09048]
  110836635: cyclic AMP response element-binding protein A-like [K09048]
  110831977: GATA-binding factor A-like [K09183]
  110830548: early growth response protein 1-like isoform X1 [K09203]
  scro (110835543): homeobox protein Nkx-2.1 [K09342]
  Lim3 (110834502): LIM/homeobox protein Lhx4 isoform X1 [K09374]
  110835023: forkhead box protein L2-like isoform X1 [K09405]
  110829058: G1/S-specific cyclin-D2-like [K10151]
  110834245: G1/S-specific cyclin-D2-like [K10151]
  Stat92E (110830516): signal transducer and activator of transcription 5B isoform X1 [K11224]
  tai (110834389): LOW QUALITY PROTEIN: histone-lysine N-methyltransferase 2D [K11255]
  110831560: estradiol 17-beta-dehydrogenase 8 isoform X1 [K13370; EC 1.1.1.62, 1.1.1.239]
  Duox (110836218): dual oxidase [K13411; EC 1.6.3.1, 1.11.1.-]
  110836302: dual oxidase 1-like isoform X1 [K13411; EC 1.6.3.1, 1.11.1.-]
  put (110840739): activin receptor type-2A-like isoform X1 [K13596; EC 2.7.11.30]
  110826821: sensory neuron membrane protein 1-like [K13885]
  110828443: protein croquemort-like [K13885]
  emp (110828961): scavenger receptor class B member 1 isoform X1 [K13885]
  110828965: scavenger receptor class B member 1-like [K13885]
  110828966: scavenger receptor class B member 1-like [K13885]
  110829575: sensory neuron membrane protein 1-like [K13885]
  dsb (110832930): scavenger receptor class B member 1 isoform X1 [K13885]
  MED1 (110830667): mediator of RNA polymerase II transcription subunit 1 isoform X1 [K15144]
  MED14 (110838420): mediator of RNA polymerase II transcription subunit 14 isoform X1 [K15156]
  chico (110835233): insulin receptor substrate 2 isoform X1 [K16172]
  bmm (110829229): patatin-like phospholipase domain-containing protein 2 [K16816; EC 3.1.1.3]
  110827927: leucine-rich repeat-containing protein 15-like [K17256]
  110830105: chondroadherin-like isoform X1 [K17256]
  ltl (110830661): insulin-like growth factor-binding protein complex acid labile subunit isoform X1 [K17256]
  110826543: GATA-binding factor 3-like [K17894]
  110831995: GATA zinc finger domain-containing protein 16-like [K17894]
  110829417: transcription factor Sox-8-like [K18435]
  Actbeta (110826645): inhibin beta chain isoform X1 [K22687]
  Smox (110837117): mothers against decapentaplegic homolog 3 isoform X1 [K23605]
